Chorismate biosynthesis in Aquirufa antheringensis

Class: Metabolic intermediate biosynthesis. Proteins placed by automatic annotation (unreviewed entries).

Sub-pathway: chorismate from D-erythrose 4-phosphate and phosphoenolpyruvate
Step 3 of 7: 3-dehydroquinate dehydratase (EC 4.2.1.10). Genes: aroQ (EWU20_05695, A0A4Q9BF31)
  3-dehydroquinate = 3-dehydroshikimate + H2O [RHEA:21096]
Step 5 of 7: shikimate kinase (EC 2.7.1.71). Genes: aroK (EWU20_05635, A0A4V2IW44)
  shikimate + ATP = 3-phosphoshikimate + ADP + H(+) [RHEA:13121]
Step 6 of 7: 3-phosphoshikimate 1-carboxyvinyltransferase (EC 2.5.1.19). Genes: aroA (EWU20_03890, A0A4Q9BE64)
  3-phosphoshikimate + phosphoenolpyruvate = 5-O-(1-carboxyvinyl)-3-phosphoshikimate + phosphate [RHEA:21256]
Step 7 of 7: chorismate synthase (EC 4.2.3.5). Genes: aroC (EWU20_03640, A0A4Q9BER3)
  5-O-(1-carboxyvinyl)-3-phosphoshikimate = chorismate + phosphate [RHEA:21020]
